Fatty acid biosynthesis in Anaerotalea alkaliphila

Class: Lipid metabolism. Proteins placed by automatic annotation (unreviewed entries).

Member: beta-ketoacyl-[acyl-carrier-protein] synthase III (EC 2.3.1.180); branched-chain beta-ketoacyl-[acyl-carrier-protein] synthase (EC 2.3.1.300). Genes: fabH (GXN74_10000, A0A7X5KPG5)
  malonyl-[ACP] + acetyl-CoA + H(+) = 3-oxobutanoyl-[ACP] + CO2 + CoA [RHEA:12080]
  2-methylpropanoyl-CoA + malonyl-[ACP] + H(+) = 4-methyl-3-oxopentanoyl-[ACP] + CO2 + CoA [RHEA:42268]
  3-methylbutanoyl-CoA + malonyl-[ACP] + H(+) = 5-methyl-3-oxohexanoyl-[ACP] + CO2 + CoA [RHEA:42272]
  (2S)-2-methylbutanoyl-CoA + malonyl-[ACP] + H(+) = (4S)-4-methyl-3-oxohexanoyl-[ACP] + CO2 + CoA [RHEA:42276]
Member: 3-oxoacyl-[acyl-carrier-protein] reductase (EC 1.1.1.100). Genes: fabG (GXN74_09980, A0A7X5HWQ9)
  a (3R)-hydroxyacyl-[ACP] + NADP(+) = a 3-oxoacyl-[ACP] + NADPH + H(+) [RHEA:17397]
Member: beta-ketoacyl-[acyl-carrier-protein] synthase I (EC 2.3.1.41); beta-ketoacyl-[acyl-carrier-protein] synthase II (EC 2.3.1.179). Genes: fabF (GXN74_09975, A0A7X5HWR9)
  a fatty acyl-[ACP] + malonyl-[ACP] + H(+) = a 3-oxoacyl-[ACP] + holo-[ACP] + CO2 [RHEA:22836]
  (9Z)-hexadecenoyl-[ACP] + malonyl-[ACP] + H(+) = 3-oxo-(11Z)-octadecenoyl-[ACP] + holo-[ACP] + CO2 [RHEA:55040]
Other members. Genes: acpP (GXN74_09995, A0A7X5KMK1)
